Erythritol degradation in Martelella radicis

Class: Carbohydrate metabolism. Proteins placed by automatic annotation (unreviewed entries).

Member: L-erythrulose-1-phosphate isomerase (EC 5.3.1.33). Genes: tpiA (GGR30_001585, A0A7W6KIC4)
  L-erythrulose 1-phosphate = D-erythrulose 4-phosphate [RHEA:49588]
